Inositol phosphate metabolism - Desulfurococcus amylolyticus 1221n
KEGG pathway dka00562
Organism: Desulfurococcus amylolyticus 1221n (Prokaryotes > Archaea > Thermoproteota > Desulfurococcus)
Derived from the reference map by orthology, which does not show that the pathway is active here.
Class: Metabolism > Carbohydrate metabolism

Reactions:
* 1D-myo-Inositol 3-phosphate => myo-Inositol. 1D-myo-Inositol 3-phosphate + H2O <=> myo-Inositol + Orthophosphate (R01187, EC 3.1.3.25). Catalysed by myo-inositol-1(or 4)-monophosphatase: DKAM_0914.
* Inositol 1-phosphate => myo-Inositol. Inositol 1-phosphate + H2O <=> myo-Inositol + Orthophosphate (R01185, EC 3.1.3.25). Catalysed by myo-inositol-1(or 4)-monophosphatase: DKAM_0914.
* Glycerone phosphate => D-Glyceraldehyde 3-phosphate. D-Glyceraldehyde 3-phosphate <=> Glycerone phosphate (R01015, EC 5.3.1.1). Catalysed by triosephosphate isomerase (TIM): DKAM_1246.
* myo-Inositol 4-phosphate => myo-Inositol. myo-Inositol 4-phosphate + H2O <=> myo-Inositol + Orthophosphate (R01186, EC 3.1.3.25). Catalysed by myo-inositol-1(or 4)-monophosphatase: DKAM_0914.
* D-Glucose 6-phosphate <=> 1D-myo-Inositol 3-phosphate (R07324, EC 5.5.1.4). Catalysed by myo-inositol-1-phosphate synthase: DKAM_0909.
